A KEGG organism pathway
Organism: Comamonas piscis (Prokaryotes > Bacteria > Betaproteobacteria > Comamonas)
Genes are placed on KEGG's reference pathway by orthology. The organism may not use every step.
Only part of this genome's gene assignments is listed here.

Reactions
  Acetyl-CoA <=> Acetoacetyl-CoA. 2 Acetyl-CoA <=> CoA + Acetoacetyl-CoA (R00238, EC 2.3.1.9). Catalysed by acetyl-CoA C-acetyltransferase: HS961_23435.
  4-(Cytidine 5'-diphospho)-2-C-methyl-D-erythritol => 2-Phospho-4-(cytidine 5'-diphospho)-2-C-methyl-D-erythritol. 4-(Cytidine 5'-diphospho)-2-C-methyl-D-erythritol + ATP <=> 2-Phospho-4-(cytidine 5'-diphospho)-2-C-methyl-D-erythritol + ADP (R05634, EC 2.7.1.148). Catalysed by 4-diphosphocytidyl-2-C-methyl-D-erythritol kinase: ispE (HS961_20915).
  2-C-Methyl-D-erythritol 2,4-cyclodiphosphate => 1-Hydroxy-2-methyl-2-butenyl 4-diphosphate. 2-C-Methyl-D-erythritol 2,4-cyclodiphosphate + 2 Reduced ferredoxin <=> 1-Hydroxy-2-methyl-2-butenyl 4-diphosphate + H2O + 2 Oxidized ferredoxin (R08689, EC 1.17.7.1). Catalysed by (E)-4-hydroxy-3-methylbut-2-enyl-diphosphate synthase: ispG (HS961_11595).
  2-C-Methyl-D-erythritol 2,4-cyclodiphosphate => 1-Hydroxy-2-methyl-2-butenyl 4-diphosphate. 1-Hydroxy-2-methyl-2-butenyl 4-diphosphate + H2O + Oxidized flavodoxin <=> 2-C-Methyl-D-erythritol 2,4-cyclodiphosphate + Reduced flavodoxin (R10859, EC 1.17.7.3). Catalysed by (E)-4-hydroxy-3-methylbut-2-enyl-diphosphate synthase: ispG.
  trans,trans-Farnesyl diphosphate => di-trans,poly-cis-Undecaprenyl diphosphate. trans,trans-Farnesyl diphosphate + 8 Isopentenyl diphosphate <=> di-trans,poly-cis-Undecaprenyl diphosphate + 8 Diphosphate (R06447, EC 2.5.1.31). Catalysed by undecaprenyl diphosphate synthase: uppS (HS961_16435).

This pathway is Terpenoid backbone biosynthesis - Comamonas piscis.
KEGG pathway cpis00900
Class: Metabolism > Metabolism of terpenoids and polyketides

Terpenoids, also known as isoprenoids, are a large class of natural products consisting of isoprene (C5) units. There are two biosynthetic pathways, the mevalonate pathway and the non-mevalonate pathway or the MEP/DOXP pathway, for the terpenoid building blocks: isopentenyl diphosphate (IPP) and dimethylallyl diphosphate (DMAPP). The action of prenyltransferases then generates higher-order building blocks: geranyl diphosphate (GPP), farsenyl diphosphate (FPP), and geranylgeranyl diphosphate (GGPP), which are the precursors of monoterpenoids (C10), sesquiterpenoids (C15), and diterpenoids (C20), respectively. Condensation of these building blocks gives rise to the precursors of sterols (C30) and carotenoids (C40). The MEP/DOXP pathway is absent in higher animals and fungi, but in green plants the MEP/DOXP and mevalonate pathways co-exist in separate cellular compartments. The MEP/DOXP pathway, operating in the plastids, is responsible for the formation of essential oil monoterpenes and linalyl acetate, some sesquiterpenes, diterpenes, and carotenoids and phytol. The mevalonate pathway, operating in the cytosol, gives rise to triterpenes, sterols, and most sesquiterpenes.
